A KEGG organism pathway
Organism: Roseovarius phycicola (Prokaryotes > Bacteria > Alphaproteobacteria > Roseovarius)
Genes are placed on KEGG's reference pathway by orthology. The organism may not use every step.
Only part of this genome's gene assignments is listed here.

Reactions
L-Glutamate => L-Glutamyl 5-phosphate. ATP + L-Glutamate <=> ADP + L-Glutamyl 5-phosphate (R00239, EC 2.7.2.11). Catalysed by glutamate 5-kinase: proB (RZ517_09755).
L-Glutamyl 5-phosphate => L-Glutamate 5-semialdehyde. L-Glutamate 5-semialdehyde + Orthophosphate + NADP+ <=> L-Glutamyl 5-phosphate + NADPH + H+ (R03313, EC 1.2.1.41). Catalysed by glutamate-5-semialdehyde dehydrogenase: RZ517_09760.

Name of this pathway: Carbapenem biosynthesis - Roseovarius phycicola
KEGG pathway rphc00332
Class: Metabolism > Biosynthesis of other secondary metabolites
